A KEGG organism pathway
Organism: Kurthia zopfii (Prokaryotes > Bacteria > Bacilli > Kurthia)
The steps and any description are KEGG's general ones. This genome's genes are matched to them by orthology.

## Reaction sequence 1
(1) Acetyl-CoA + Oxaloacetate <=> Citrate. Citrate + CoA <=> Acetyl-CoA + H2O + Oxaloacetate (R00351, EC 2.3.3.1, 2.3.3.5). Catalysed by citrate synthase: citZ (NCTC404_02840).
(2) Citrate <=> Isocitrate. Citrate <=> cis-Aconitate + H2O (R01325, EC 4.2.1.3). Catalysed by aconitate hydratase: citB (NCTC404_02148). Then: Isocitrate <=> cis-Aconitate + H2O (R01900, EC 4.2.1.3). Catalysed by aconitate hydratase: citB. Alternatively: Citrate <=> Isocitrate (R01324, EC 4.2.1.3). Catalysed by aconitate hydratase: citB.
(3) Isocitrate => 2-Oxoglutarate. Isocitrate + NADP+ <=> Oxalosuccinate + NADPH + H+ (R01899, EC 1.1.1.42). Catalysed by isocitrate dehydrogenase: icd (NCTC404_02839). Then: Oxalosuccinate <=> 2-Oxoglutarate + CO2 (R00268, EC 1.1.1.42). Catalysed by isocitrate dehydrogenase: icd. Alternatively: Isocitrate + NADP+ <=> 2-Oxoglutarate + CO2 + NADPH + H+ (R00267, EC 1.1.1.42). Catalysed by isocitrate dehydrogenase: icd.
(4) 2-Oxoglutarate + Enzyme N6-(lipoyl)lysine => [Dihydrolipoyllysine-residue succinyltransferase] S-succinyldihydrolipoyllysine. 2-Oxoglutarate + Thiamin diphosphate <=> 3-Carboxy-1-hydroxypropyl-ThPP + CO2 (R00621, EC 1.2.4.2). Catalysed by 2-oxoglutarate dehydrogenase E1 component: odhA (NCTC404_01899). Then: 3-Carboxy-1-hydroxypropyl-ThPP + Enzyme N6-(lipoyl)lysine <=> [Dihydrolipoyllysine-residue succinyltransferase] S-succinyldihydrolipoyllysine + Thiamin diphosphate (R03316, EC 1.2.4.2). Catalysed by 2-oxoglutarate dehydrogenase E1 component: odhA. Alternatively: 2-Oxoglutarate + Enzyme N6-(lipoyl)lysine <=> [Dihydrolipoyllysine-residue succinyltransferase] S-succinyldihydrolipoyllysine + CO2 (R01700, EC 1.2.4.2). Catalysed by 2-oxoglutarate dehydrogenase E1 component: odhA.
(5) [Dihydrolipoyllysine-residue succinyltransferase] S-succinyldihydrolipoyllysine <=> Succinyl-CoA + Enzyme N6-(dihydrolipoyl)lysine. Succinyl-CoA + Enzyme N6-(dihydrolipoyl)lysine <=> CoA + [Dihydrolipoyllysine-residue succinyltransferase] S-succinyldihydrolipoyllysine (R02570, EC 2.3.1.61). Catalysed by 2-oxoglutarate dehydrogenase E2 component (dihydrolipoamide succinyltransferase): odhB_1 (NCTC404_01900).
(6) Enzyme N6-(dihydrolipoyl)lysine <=> Enzyme N6-(lipoyl)lysine. Enzyme N6-(dihydrolipoyl)lysine + NAD+ <=> Enzyme N6-(lipoyl)lysine + NADH + H+ (R07618, EC 1.8.1.4). Catalysed by dihydrolipoyl dehydrogenase: pdhD (NCTC404_00191), lpd (NCTC404_02396), merA (NCTC404_02824).
- Alternative to steps 4-5: 2-Oxoglutarate <=> Succinyl-CoA. 2 Reduced ferredoxin + Succinyl-CoA + CO2 + 2 H+ <=> 2 Oxidized ferredoxin + 2-Oxoglutarate + CoA (R01197, EC 1.2.7.11, 1.2.7.3). Catalysed by 2-oxoglutarate/2-oxoacid ferredoxin oxidoreductase subunit alpha: porA (NCTC404_03096); 2-oxoglutarate/2-oxoacid ferredoxin oxidoreductase subunit beta: porB (NCTC404_03095).
(7) Succinyl-CoA <=> Succinate. ATP + Succinate + CoA <=> ADP + Orthophosphate + Succinyl-CoA (R00405, EC 6.2.1.5). Catalysed by succinyl-CoA synthetase alpha subunit: sucD (NCTC404_00071); succinyl-CoA synthetase beta subunit: sucC_1 (NCTC404_00072), sucC_2 (NCTC404_00074). Alternatively: Succinyl-CoA + Acetate <=> Acetyl-CoA + Succinate (R10343, EC 2.8.3.18). Catalysed by succinyl-CoA:acetate CoA-transferase: scpC_1 (NCTC404_01151), scpC_2 (NCTC404_02016).
(8) Succinate <=> Fumarate. Quinone + Succinate <=> Hydroquinone + Fumarate (R02164, EC 1.3.5.1). Catalysed by succinate dehydrogenase flavoprotein subunit: frdA (NCTC404_02736); succinate dehydrogenase iron-sulfur subunit: frdB (NCTC404_02735); succinate dehydrogenase cytochrome b subunit: sdhC (NCTC404_02737).
(9) Fumarate <=> (S)-Malate. (S)-Malate <=> Fumarate + H2O (R01082, EC 4.2.1.2). Catalysed by fumarate hydratase, class I: ttdB (NCTC404_01338); fumarate hydratase, class II: fumC (NCTC404_01093).
(10) (S)-Malate => Oxaloacetate. (S)-Malate + NAD+ <=> Oxaloacetate + NADH + H+ (R00342, EC 1.1.1.37). Catalysed by malate dehydrogenase: mdh_1 (NCTC404_02037), mdh_2 (NCTC404_02838). Alternatively: (S)-Malate + Quinone <=> Oxaloacetate + Hydroquinone (R00361, EC 1.1.5.4). Catalysed by malate dehydrogenase (quinone): mqo1 (NCTC404_02684).

## Reaction sequence 2
(1) Pyruvate + Thiamin diphosphate => 2-(alpha-Hydroxyethyl)thiamine diphosphate. Pyruvate + Thiamin diphosphate <=> 2-(alpha-Hydroxyethyl)thiamine diphosphate + CO2 (R00014, EC 1.2.4.1). Catalysed by pyruvate dehydrogenase E1 component subunit alpha: pdhA (NCTC404_00194); pyruvate dehydrogenase E1 component subunit beta: pdhB (NCTC404_00193).
(2) 2-(alpha-Hydroxyethyl)thiamine diphosphate + Enzyme N6-(lipoyl)lysine <=> [Dihydrolipoyllysine-residue acetyltransferase] S-acetyldihydrolipoyllysine + Thiamin diphosphate (R03270, EC 1.2.4.1). Catalysed by pyruvate dehydrogenase E1 component subunit alpha: pdhA; pyruvate dehydrogenase E1 component subunit beta: pdhB.
(3) [Dihydrolipoyllysine-residue acetyltransferase] S-acetyldihydrolipoyllysine <=> Acetyl-CoA + Enzyme N6-(dihydrolipoyl)lysine. Acetyl-CoA + Enzyme N6-(dihydrolipoyl)lysine <=> CoA + [Dihydrolipoyllysine-residue acetyltransferase] S-acetyldihydrolipoyllysine (R02569, EC 2.3.1.12). Catalysed by pyruvate dehydrogenase E2 component (dihydrolipoyllysine-residue acetyltransferase): pdhC_1 (NCTC404_00192).
- Alternative to steps 1-3: Pyruvate => Acetyl-CoA. Pyruvate + CoA + NAD+ <=> Acetyl-CoA + CO2 + NADH + H+ (R00209, EC 1.2.1.104). Catalysed by pyruvate dehydrogenase E1 component subunit alpha: pdhA; pyruvate dehydrogenase E1 component subunit beta: pdhB; dihydrolipoyl dehydrogenase: pdhD, lpd, merA; pyruvate dehydrogenase E2 component (dihydrolipoyllysine-residue acetyltransferase): pdhC_1. Alternatively: 2 Reduced ferredoxin + Acetyl-CoA + CO2 + 2 H+ <=> 2 Oxidized ferredoxin + Pyruvate + CoA (R01196, EC 1.2.7.11). Catalysed by 2-oxoglutarate/2-oxoacid ferredoxin oxidoreductase subunit alpha: porA; 2-oxoglutarate/2-oxoacid ferredoxin oxidoreductase subunit beta: porB.
(4) Enzyme N6-(dihydrolipoyl)lysine <=> Enzyme N6-(lipoyl)lysine. Reaction R07618 (pdhD, lpd, merA), as in step 6 of reaction sequence 1.

## Further reactions
- Oxaloacetate => Phosphoenolpyruvate. ATP + Oxaloacetate <=> ADP + Phosphoenolpyruvate + CO2 (R00341, EC 4.1.1.49). Catalysed by phosphoenolpyruvate carboxykinase (ATP): pckA (NCTC404_02947).
- Pyruvate => Oxaloacetate. ATP + Pyruvate + HCO3- <=> ADP + Orthophosphate + Oxaloacetate (R00344, EC 6.4.1.1). Catalysed by pyruvate carboxylase: cfiB (NCTC404_00174).

## Compounds on the reference map, across all species
Pyruvate; Acetyl-CoA; 2-Oxoglutarate; Oxaloacetate; Succinate; Thiamin diphosphate; Phosphoenolpyruvate; Succinyl-CoA; Fumarate; (S)-Malate; Citrate; Isocitrate; cis-Aconitate; 2-(alpha-Hydroxyethyl)thiamine diphosphate; Oxalosuccinate; 3-Carboxy-1-hydroxypropyl-ThPP; Enzyme N6-(lipoyl)lysine; Enzyme N6-(dihydrolipoyl)lysine; [Dihydrolipoyllysine-residue succinyltransferase] S-succinyldihydrolipoyllysine; [Dihydrolipoyllysine-residue acetyltransferase] S-acetyldihydrolipoyllysine

The pathway described above: Citrate cycle (TCA cycle) - Kurthia zopfii
KEGG pathway kzo00020
Class: Metabolism > Carbohydrate metabolism

The citrate cycle (TCA cycle, Krebs cycle) is an important aerobic pathway for the final steps of the oxidation of carbohydrates and fatty acids. The cycle starts with acetyl-CoA, the activated form of acetate, derived from glycolysis and pyruvate oxidation for carbohydrates and from beta oxidation of fatty acids. The two-carbon acetyl group in acetyl-CoA is transferred to the four-carbon compound of oxaloacetate to form the six-carbon compound of citrate. In a series of reactions two carbons in citrate are oxidized to CO2 and the reaction pathway supplies NADH for use in the oxidative phosphorylation and other metabolic processes. The pathway also supplies important precursor metabolites including 2-oxoglutarate. At the end of the cycle the remaining four-carbon part is transformed back to oxaloacetate. According to the genome sequence data, many organisms seem to lack genes for the full cycle, but contain genes for specific segments.

## Modules complete in this genome
- Citrate cycle, first carbon oxidation, oxaloacetate => 2-oxoglutarate (M00010)
- Citrate cycle, second carbon oxidation, 2-oxoglutarate => oxaloacetate (M00011)
- Gluconeogenesis, oxaloacetate => fructose-6P (M00003)
- Citrate cycle (TCA cycle, Krebs cycle) (M00009)
- Pyruvate oxidation, pyruvate => acetyl-CoA (M00307)

## Related pathways
- Glycolysis / Gluconeogenesis; Fatty acid biosynthesis; Fatty acid degradation; Oxidative phosphorylation; Arginine biosynthesis; Alanine, aspartate and glutamate metabolism; Valine, leucine and isoleucine degradation; Tyrosine metabolism; D-Amino acid metabolism; Glyoxylate and dicarboxylate metabolism
